Cell division > meiotic recombination > meiotic initiation > chromosome axis protein (ASY4)
Zea mays, MapMan bin assignment (MapMan store resource 537)

Identifier: 13.3.1.6
Parent bin: Cell division > meiotic recombination > meiotic initiation

Genes assigned to this bin (3):
- LOC100276339 (Transmembrane and coiled-coil domain-containing protein 5B)
- LOC100501039 (Transmembrane and coiled-coil domain-containing protein 5B)
- Zm00001d052826
